Organism: Roseovarius litorisediminis. Proteins placed by automatic annotation (unreviewed entries).

Sub-pathway: (R)-lactate from methylglyoxal
Step 1 of 2: lactoylglutathione lyase (EC 4.4.1.5). Genes: gloA_1 (PEL8287_00701, A0A1Y5RI79)
  (R)-S-lactoylglutathione = methylglyoxal + glutathione [RHEA:19069]
Step 2 of 2: hydroxyacylglutathione hydrolase (EC 3.1.2.6). Genes: gloB_2 (PEL8287_02961, A0A1Y5T426)
  an S-(2-hydroxyacyl)glutathione + H2O = a 2-hydroxy carboxylate + glutathione + H(+) [RHEA:21864]

Pathway: methylglyoxal degradation (secondary metabolite metabolism) in Roseovarius litorisediminis.
